A KEGG organism pathway
Organism: Ostrea edulis (European flat oyster) (Eukaryotes > Animals > other Protostomes > Mollusks)
Derived from the reference map by orthology, which does not show that the pathway is active here.

Reaction sequence 1
1. D-Galactose <=> alpha-D-Galactose (R10619, EC 5.1.3.3). Catalysed by aldose 1-epimerase: 125649728, 125650406, 125652559, 125652631, 125658994, 125663553, 125663573, 125663575.
2. alpha-D-Galactose => alpha-D-Galactose 1-phosphate. ATP + alpha-D-Galactose <=> ADP + alpha-D-Galactose 1-phosphate (R01092, EC 2.7.1.6). Catalysed by galactokinase: 125668104.
3. alpha-D-Galactose 1-phosphate + UDP-glucose <=> UDP-alpha-D-galactose + D-Glucose 1-phosphate. UDP-glucose + alpha-D-Galactose 1-phosphate <=> D-Glucose 1-phosphate + UDP-alpha-D-galactose (R00955, EC 2.7.7.12). Catalysed by UDPglucose--hexose-1-phosphate uridylyltransferase: 125650202.
4. UDP-alpha-D-galactose <=> UDP-glucose. UDP-glucose <=> UDP-alpha-D-galactose (R00291, EC 5.1.3.2). Catalysed by UDP-glucose 4-epimerase: 125669497.

Further reactions
- D-Galactose <=> Galactitol. D-Galactose + NADH + H+ <=> Galactitol + NAD+ (R01093, EC 1.1.1.21). Catalysed by aldehyde reductase: 125679287.
- D-Tagatose 6-phosphate <=> D-Tagatose 1,6-bisphosphate. D-Tagatose 6-phosphate + ATP <=> D-Tagatose 1,6-bisphosphate + ADP (R03236, EC 2.7.1.11). Catalysed by 6-phosphofructokinase 1: 125683091.
- D-Tagatose 6-phosphate <=> D-Tagatose 1,6-bisphosphate. CTP + D-Tagatose 6-phosphate <=> CDP + D-Tagatose 1,6-bisphosphate (R03237, EC 2.7.1.11). Catalysed by 6-phosphofructokinase 1: 125683091.
- D-Tagatose 6-phosphate <=> D-Tagatose 1,6-bisphosphate. UTP + D-Tagatose 6-phosphate <=> UDP + D-Tagatose 1,6-bisphosphate (R03238, EC 2.7.1.11). Catalysed by 6-phosphofructokinase 1: 125683091.
- D-Tagatose 6-phosphate <=> D-Tagatose 1,6-bisphosphate. ITP + D-Tagatose 6-phosphate <=> IDP + D-Tagatose 1,6-bisphosphate (R03239, EC 2.7.1.11). Catalysed by 6-phosphofructokinase 1: 125683091.
- D-Galactose <=> Galactitol. D-Galactose + NADPH + H+ <=> Galactitol + NADP+ (R01095, EC 1.1.1.21). Catalysed by aldehyde reductase: 125679287.
- UDP-alpha-D-galactose => Lactose. UDP-alpha-D-galactose + D-Glucose <=> UDP + Lactose (R00503, EC 2.4.1.22). Catalysed by beta-1,4-galactosyltransferase 1: 125647206, 125671426, 125675745, 125675797, 130046572, 130052288, 130052339.
- Lactose => alpha-D-Glucose + D-Galactose. Lactose + H2O <=> alpha-D-Glucose + D-Galactose (R01678, EC 3.2.1.108, 3.2.1.23). Catalysed by lactase-phlorizin hydrolase: 125680285, 125680292; beta-galactosidase: 125665843.
- alpha-D-Glucose <=> alpha-D-Glucose 6-phosphate. ATP + alpha-D-Glucose <=> ADP + alpha-D-Glucose 6-phosphate (R01786, EC 2.7.1.1). Catalysed by hexokinase: 125658413, 125659467, 125659469.
- alpha-D-Glucose 6-phosphate <=> alpha-D-Glucose. alpha-D-Glucose 6-phosphate + H2O <=> alpha-D-Glucose + Orthophosphate (R01788, EC 3.1.3.9). Catalysed by glucose-6-phosphatase: 125676218.
- Sucrose => D-Glucose + D-Fructose. Sucrose + H2O <=> D-Fructose + D-Glucose (R00801, EC 3.2.1.20). Catalysed by alpha-glucosidase: 125678832; maltase-glucoamylase: 125668043; lysosomal alpha-glucosidase: 125668224.
- D-Glucose 1-phosphate <=> UDP-glucose. UTP + D-Glucose 1-phosphate <=> Diphosphate + UDP-glucose (R00289, EC 2.7.7.9). Catalysed by UTP--glucose-1-phosphate uridylyltransferase: 125650420.
- D-Glucose 1-phosphate <=> alpha-D-Glucose 6-phosphate (R00959, EC 5.4.2.2). Catalysed by phosphoglucomutase: 125670310; phosphoglucomutase / phosphopentomutase: 125680601.

Name of this pathway: Galactose metabolism - Ostrea edulis (European flat oyster)
KEGG pathway oed00052
Class: Metabolism > Carbohydrate metabolism

Modules complete in this genome
- Galactose degradation, Leloir pathway, galactose => alpha-D-glucose-1P (M00632)
- UDP-Gal biosynthesis, Gal => UDP-Gal (M00554)
